Pentose phosphate pathway in Klebsiella africana
Subsystem of 2489010.4 (emmamglass/ProbioticsAndWomensHealth), a genome-scale metabolic model of Klebsiella africana. It holds 26 reactions and 65 genes.
The model file names no subsystems; reactions are grouped by the subsystem or pathway that their identifiers have in BiGG, VMH, KEGG or MetaCyc, so a group may be only a fragment of its pathway.
The model names genes by KEGG entries, such as pse:NH8B_4087. These are probably homologs, not this organism's own genes.

- ATP + 2-keto-3-deoxygluconate <-> ADP + H+ + 2-Dehydro-3-deoxy-D-galactonate 6-phosphate in the cytosol. ATP:2-dehydro-3-deoxy-D-gluconate 6-phosphotransferase (EC 2.7.1.45), encoded by pse:NH8B_4087 or kpn:KPN_03876 or kpn:KPN_03913.
- NADP + beta-D-Glucose 6-phosphate <-> 6-phospho-D-glucono-1-5-lactone + NADPH + H+ in the cytosol. 6-phosphoglucose dehydrogenase (EC 1.1.1.49), encoded by kva:Kvar_1742.
- H2O + 6-phospho-D-glucono-1-5-lactone <-> H+ + 6-Phospho-D-gluconate in the cytosol. 6-Phosphogluconolactonase (EC 3.1.1.31), encoded by kpe:KPK_5022 or kqv:B8P98_19770.
- 6-Phospho-D-gluconate + NADP <-> D-Ribulose5-phosphate + NADPH + CO2 in the cytosol. Phosphogluconate Dehydrogenase (Decarboxylating) (EC 1.1.1.351, 1.1.1.44), encoded by snu:SPNA45_01674 or mkr:MKOR_00050 or kvd:KR75_26340.
- ribose-5-phosphate <-> D-Ribulose5-phosphate in the cytosol. 5-phosphoribose isomerase (EC 5.3.1.6), encoded by sde:Sde_0612 or pcay:FRD00_24375 or kpn:KPN_03349 or kva:Kvar_3255.
- D-Ribulose5-phosphate <-> D-Xylulose5-phosphate in the cytosol. Erythrose-4-Phosphate Epimerase (EC 5.1.3.1), encoded by kpe:KPK_0359.
- D-Xylulose5-phosphate + alpha-D-Ribose 5-phosphate <-> Glyceraldehyde3-phosphate + Sedoheptulose7-phosphate in the cytosol. Transketolase (EC 2.2.1.1), encoded by kpu:KP1_4645 or apv:Apar_0129 or kpy:KPNIH31_07215 or kpv:KPNIH29_08520 or kqu:AVR78_14695 or kvd:KR75_16080 or kqv:B8P98_07445 or kpn:KPN_00594.
- Sedoheptulose7-phosphate + Glyceraldehyde3-phosphate <-> D-fructose-6-phosphate + D-Erythrose4-phosphate in the cytosol. Transaldolase (EC 2.2.1.2), encoded by kpv:KPNIH29_10025 or kpn:KPN_00008 or kqv:B8P98_07450 or csq:CSCA_4029.
- D-Xylulose5-phosphate + D-Erythrose4-phosphate <-> Glyceraldehyde3-phosphate + 6-O-phosphonato-beta-D-fructofuranose in the cytosol. D-Fructose 6-phosphate:D-glyceraldehyde-3-phosphate glycolaldehyde transferase (EC 2.2.1.1), encoded by kpu:KP1_4645 or apv:Apar_0129 or kpy:KPNIH31_07215 or kpv:KPNIH29_08520 or kqu:AVR78_14695 or kvd:KR75_16080 or kqv:B8P98_07445 or kpn:KPN_00594.
- deoxyribose-5-phosphate <-> Acetaldehyde + Glyceraldehyde3-phosphate in the cytosol. 2-Deoxy-D-Ribose-5-Phosphate Acetaldehyde-Lyase (D-Glyceraldehyde-3-Phosphate-Forming) (EC 4.1.2.4), encoded by tid:Thein_0176 or koc:AB185_11930 or kqu:AVR78_08100.
- 2-Keto-3-deoxy-6-phosphogluconate <-> Pyruvate + Glyceraldehyde3-phosphate in the cytosol. 2-Dehydro-3-Deoxy-D-Gluconate-6-Phosphate D-Glyceraldehyde-3-Phosphate-Lyase (EC 4.1.2.-, 4.1.2.14), encoded by kpn:KPN_02365 or str:Sterm_3865.
- 6-Phospho-D-gluconate -> H2O + 2-Dehydro-3-deoxy-D-galactonate 6-phosphate in the cytosol. 6-Phospho-D-gluconate hydro-lyase(2-dehydro-3-deoxy-6-phospho-D-gluconate-forming) (EC 4.2.1.12), encoded by kqu:AVR78_20930.
- ATP + GLCN <-> ADP + H+ + 6-Phospho-D-gluconate in the cytosol. Gluconokinase (EC 2.7.1.12), encoded by kva:Kvar_0299 or kva:Kvar_4345.
- Ribose 1-phosphate <-> alpha-D-Ribose 5-phosphate in the cytosol. Phosphoglucomutase (EC 5.4.2.2, 5.4.2.7), encoded by stur:STURON_00823 or kpn:KPN_00711 or kpt:VK055_2592.
- ATP + D-Ribose <-> ADP + H+ + ribose-5-phosphate in the cytosol. Ribokinase (EC 2.7.1.15), encoded by pvl:AOB99_08105 or sera:Ser39006_000710 or epe:CI789_18850 or kpv:KPNIH29_13280 or kpe:KPK_5524 or lne:FZC33_09500 or klw:DA718_23965 or pmr:PMI1528 or pcib:F9282_09580 or pseh:XF36_05340 or pse:NH8B_3101 or vga:BSQ33_03655 or hals:D7D81_06820 or pvg:CRN77_11395 or mbj:KQ51_01759.
- ribose-5-phosphate + ATP <-> PRPP + AMP + H+ in the cytosol. 5-phosphoribose pyrophosphorylase (EC 2.7.6.1), encoded by kpp:A79E_1996.
- Ribose 1,5-bisphosphate + ATP + H+ <-> ADP + PRPP in the cytosol. ATP:ribose-1,5-bisphosphate phosphotransferase (EC 2.7.4.23), encoded by kva:Kvar_4754.
- ATP + Glycerate <-> ADP + H+ + 2-Phospho-D-glycerate in the cytosol. ATP:(R)-glycerate 2-phosphotransferase (EC 2.7.1.-, 2.7.1.165, 2.7.1.31), encoded by kpe:KPK_3184 or kva:Kvar_0926 or kpo:KPN2242_11355 or kqv:B8P98_03110.
- NADP + beta-D-Glucose <-> Gluconolactone + NADPH + H+ in the cytosol. beta-D-Glucose:NADP+ 1-oxoreductase (EC 1.1.1.119, 1.1.1.47), encoded by bam:Bamb_6448.
- NAD + beta-D-Glucose <-> NADH + H+ + Gluconolactone in the cytosol. beta-D-Glucose:NAD+ 1-oxoreductase (EC 1.1.1.118, 1.1.1.47), encoded by bam:Bamb_6448.
- Q + ALPHA-D-GLUCOSE <-> Gluconolactone + QH2 in the cytosol. D-glucose:ubiquinone oxidoreductase (EC 1.1.5.2), encoded by kqu:AVR78_08890 or hma:pNG7073.
- H2O + Gluconolactone <-> GLCN + H+ in the cytosol. D-Glucono-1,5-lactone lactonohydrolase (EC 3.1.1.17), encoded by kqv:B8P98_00665.
- GLCN + FAD <-> 2-Dehydro-D-gluconate + FADH2 in the cytosol. D-Gluconate:(acceptor) 2-oxidoreductase (EC 1.1.99.3), encoded by kpu:KP1_3158 or kpm:KPHS_30630.
- NADP + GLCN <-> 2-Dehydro-D-gluconate + NADPH + H+ in the cytosol. D-Gluconate:Nadp+ 2-Oxidoreductase (EC 1.1.1.215), encoded by ebu:CUC76_16575.
- deoxyribose-1-phosphate <-> deoxyribose-5-phosphate in the cytosol. 2-Deoxy-D-ribose 1-phosphate 1,5-phosphomutase (EC 5.4.2.7), encoded by kpt:VK055_2592.
- deoxyribose-5-phosphate + ADP + H+ <-> Thyminose + ATP in the cytosol. Deoxyribokinase (EC 2.7.1.15), encoded by pvl:AOB99_08105 or sera:Ser39006_000710 or epe:CI789_18850 or kpv:KPNIH29_13280 or kpe:KPK_5524 or lne:FZC33_09500 or klw:DA718_23965 or pmr:PMI1528 or pcib:F9282_09580 or pseh:XF36_05340 or pse:NH8B_3101 or vga:BSQ33_03655 or hals:D7D81_06820 or pvg:CRN77_11395 or mbj:KQ51_01759.

Genes: kpp:A79E_1996, pse:NH8B_4087, kpn:KPN_03876, kpn:KPN_03913, kva:Kvar_1742, stur:STURON_00823, kpn:KPN_00711, kpt:VK055_2592, kpv:KPNIH29_10025, kpn:KPN_00008, kqv:B8P98_07450, csq:CSCA_4029, snu:SPNA45_01674, mkr:MKOR_00050, kvd:KR75_26340, pvl:AOB99_08105, sera:Ser39006_000710, epe:CI789_18850, kpv:KPNIH29_13280, kpe:KPK_5524, lne:FZC33_09500, klw:DA718_23965, pmr:PMI1528, pcib:F9282_09580, pseh:XF36_05340, pse:NH8B_3101, vga:BSQ33_03655, hals:D7D81_06820, pvg:CRN77_11395, mbj:KQ51_01759, kpu:KP1_3158, kpm:KPHS_30630, kpe:KPK_3184, kva:Kvar_0926, kpo:KPN2242_11355, kqv:B8P98_03110, tid:Thein_0176, koc:AB185_11930, kqu:AVR78_08100, bam:Bamb_6448, sde:Sde_0612, pcay:FRD00_24375, kpn:KPN_03349, kva:Kvar_3255, kqu:AVR78_08890, hma:pNG7073, kpu:KP1_4645, apv:Apar_0129, kpy:KPNIH31_07215, kpv:KPNIH29_08520, kqu:AVR78_14695, kvd:KR75_16080, kqv:B8P98_07445, kpn:KPN_00594, ebu:CUC76_16575, kqv:B8P98_00665, kpe:KPK_5022, kqv:B8P98_19770, kpn:KPN_02365, str:Sterm_3865, kpe:KPK_0359, kqu:AVR78_20930, kva:Kvar_0299, kva:Kvar_4345, kva:Kvar_4754